Pathway: Nucleotide excision repair - Babylonia areolata (ivory shell)
KEGG pathway barl03420
Organism: Babylonia areolata (ivory shell) (Eukaryotes > Animals > other Protostomes > Mollusks)
Derived from the reference map by orthology, which does not show that the pathway is active here.
Only part of this genome's gene assignments is listed here.
Class: Genetic Information Processing > Replication and repair

Nucleotide excision repair (NER) is a mechanism to recognize and repair bulky DNA damage caused by compounds, environmental carcinogens, and exposure to UV-light. In humans hereditary defects in the NER pathway are linked to at least three diseases: xeroderma pigmentosum (XP), Cockayne syndrome (CS), and trichothiodystrophy (TTD). The repair of damaged DNA involves at least 30 polypeptides within two different sub-pathways of NER known as transcription-coupled repair (TCR-NER) and global genome repair (GGR-NER). TCR refers to the expedited repair of lesions located in the actively transcribed strand of genes by RNA polymerase II (RNAP II). In GGR-NER the first step of damage recognition involves XPC-hHR23B complex together with XPE complex (in prokaryotes, uvrAB complex). The following steps of GGR-NER and TCR-NER are similar.

## Genes
143281869: cyclin-dependent kinase 7 [K02202; EC 2.7.11.22, 2.7.11.23]
143277339: DNA polymerase epsilon subunit 1 [K02324; EC 2.7.7.7]
143281139: DNA polymerase epsilon subunit 2 [K02325; EC 2.7.7.7]
143289556: DNA polymerase epsilon subunit 3 [K02326; EC 2.7.7.7]
143286707: DNA polymerase delta subunit 1 [K02327; EC 2.7.7.7]
143292136: DNA polymerase delta subunit 2 [K02328]
143301239: DNA-directed RNA polymerases I, II, and III subunit RPABC5 [K03007]
143288057: DNA-directed RNA polymerase II subunit RPB11 [K03008]
143277161: DNA-directed RNA polymerases I, II, and III subunit RPABC4 [K03009]
143297715: DNA-directed RNA polymerase II subunit RPB2 [K03010; EC 2.7.7.6]
143285470: DNA-directed RNA polymerase II subunit RPB3 [K03011]
143301845: DNA-directed RNA polymerase II subunit RPB4 [K03012]
143283117: DNA-directed RNA polymerases I, II, and III subunit RPABC2 [K03014]
143281761: DNA-directed RNA polymerase II subunit RPB7 [K03015]
143277476: DNA-directed RNA polymerases I, II, and III subunit RPABC3 [K03016]
143300986: transcription initiation factor TFIIH subunit 1 [K03141]
143302060: transcription initiation factor TFIIH subunit 2 [K03142]
143289755: transcription initiation factor TFIIH subunit 4 [K03144]
143288834: DNA polymerase delta subunit 3 [K03504]
143274926: DNA polymerase delta subunit 4-like [K03505]
143280611: DNA polymerase epsilon subunit 4 [K03506; EC 2.7.7.7]
143292476: proliferating cell nuclear antigen [K04802]
143288115: cyclin H [K06634]
143288381: replication factor A1 [K07466]
143283297: DNA damage-binding protein 2-like [K10140]
143289050: cullin 4 [K10609]
143286896: DNA damage-binding protein 1 [K10610]
143293800: replication factor A3 [K10740]
143293460: DNA ligase 1 [K10747; EC 6.5.1.1, 6.5.1.6, 6.5.1.7]
143277001: replication factor C subunit 1 [K10754]
143302322: replication factor C subunit 2-like [K10755]
143299438: xeroderma pigmentosum group C-complementing protein [K10838]
143295358: UV excision repair protein RAD23 homolog B-like [K10839]
143286126: DNA excision repair protein ERCC-6 [K10841]
143281752: CDK-activating kinase assembly factor MAT1 [K10842]
143279438: DNA excision repair protein ERCC-3 [K10843; EC 5.6.2.4]
143295913: DNA excision repair protein ERCC-2 [K10844; EC 5.6.2.3]
143295387: DNA excision repair protein ERCC-4 [K10848; EC 3.1.-.-]
143281974: DNA-directed RNA polymerase II subunit GRINL1A [K21987]
143275914: UV-stimulated scaffold protein A [K23720]
